UDP-alpha-D-glucuronate biosynthesis in Colletotrichum shisoi

Class: Nucleotide-sugar biosynthesis. Proteins placed by automatic annotation (unreviewed entries).

Sub-pathway: UDP-alpha-D-glucuronate from UDP-alpha-D-glucose
Step 1 of 1: UDP-glucose 6-dehydrogenase (EC 1.1.1.22). Genes: Sqv-4 (CSHISOI_10480, A0A5Q4BDX6), UGD2 (CSHISOI_08236, A0A5Q4BKW5)
  UDP-alpha-D-glucose + 2 NAD(+) + H2O = UDP-alpha-D-glucuronate + 2 NADH + 3 H(+) [RHEA:23596]
